Phosphatidylglycerol biosynthesis in Cereibacter azotoformans

Class: Phospholipid metabolism. Proteins placed by automatic annotation (unreviewed entries).

Sub-pathway: phosphatidylglycerol from CDP-diacylglycerol
Step 2 of 2: phosphatidylglycerophosphatase (EC 3.1.3.27). Genes: C8J28_10247 (A0A2T5KCZ3)
  a 1,2-diacyl-sn-glycero-3-phospho-(1'-sn-glycero-3'-phosphate) + H2O = a 1,2-diacyl-sn-glycero-3-phospho-(1'-sn-glycerol) + phosphate [RHEA:33751]
